Agmatine biosynthesis in Vreelandella nanhaiensis

Class: Amine and polyamine biosynthesis. Proteins placed by automatic annotation (unreviewed entries).

Sub-pathway: agmatine from L-arginine
Step 1 of 1: arginine decarboxylase (EC 4.1.1.19). Genes: speA (ELY38_18595, A0A433KFY8)
  L-arginine + H(+) = agmatine + CO2 [RHEA:17641]
